MapMan bin: Coenzyme metabolism > iron-sulfur cluster assembly machinery > mitochondrial ISC system > transfer phase > chaperone (HSCB)
Species: Cardamine hirsuta
Database: MapMan bin assignment (PLAZA 5.0)
Identifier: 7.11.2.2.6
Parent bin: Coenzyme metabolism > iron-sulfur cluster assembly machinery > mitochondrial ISC system > transfer phase

Genes assigned to this bin (1):
- CARHR207150
